Clusters of the STRING functional association network
Organism: Rosa chinensis

mRNA decay by 5 to 3 exoribonuclease, and NUDIX hydrolase-like domain superfamily: A0A2P6P1R1, A0A2P6PBH3, A0A2P6PGC1, A0A2P6PH91, A0A2P6PLQ8, A0A2P6PUA4, A0A2P6Q4H9, A0A2P6Q4J0, A0A2P6Q7X7, A0A2P6Q7X8, A0A2P6QDW7, A0A2P6QDY5, A0A2P6QF84, A0A2P6QK27, A0A2P6QNR6, A0A2P6QP69, A0A2P6QPA3, A0A2P6QPA8, A0A2P6QPB5, A0A2P6QPD5, A0A2P6QPE3, A0A2P6QPG8, A0A2P6QPW9, A0A2P6QPY8, A0A2P6QPZ0, A0A2P6QPZ7, A0A2P6QQ01, A0A2P6QU80, A0A2P6QZ36, A0A2P6QZY3, A0A2P6R1X8, A0A2P6R295, A0A2P6R8Y3, A0A2P6RC78, A0A2P6RG64, A0A2P6RJM1, A0A2P6RX42, A0A2P6S3A0, A0A2P6S4G4, A0A2P6S6P9, A0A2P6SA28, A0A2P6SAY4, A0A2P6SGZ3, A0A2P6SM41, A0A2P6SQA5
mRNA decay by 5 to 3 exoribonuclease, and Coenzyme A pyrophosphatase: A0A2P6P1R1, A0A2P6PGC1, A0A2P6PH91, A0A2P6PUA4, A0A2P6Q4H9, A0A2P6Q4J0, A0A2P6Q7X7, A0A2P6Q7X8, A0A2P6QDW7, A0A2P6QDY5, A0A2P6QNR6, A0A2P6QP69, A0A2P6QPA3, A0A2P6QPA8, A0A2P6QPB5, A0A2P6QPD5, A0A2P6QPE3, A0A2P6QPG8, A0A2P6QPW9, A0A2P6QPY8, A0A2P6QPZ0, A0A2P6QPZ7, A0A2P6QQ01, A0A2P6QZ36, A0A2P6QZY3, A0A2P6R1X8, A0A2P6R295, A0A2P6R8Y3, A0A2P6RC78, A0A2P6RG64, A0A2P6RJM1, A0A2P6RX42, A0A2P6S3A0, A0A2P6S4G4, A0A2P6S6P9, A0A2P6SA28, A0A2P6SAY4, A0A2P6SGZ3, A0A2P6SM41, A0A2P6SQA5
mRNA decay by 5 to 3 exoribonuclease, and Diphosphoinositol polyphosphate phosphohydrolase-like, NUDIX domain: A0A2P6P1R1, A0A2P6PGC1, A0A2P6PH91, A0A2P6PUA4, A0A2P6Q4J0, A0A2P6Q7X7, A0A2P6Q7X8, A0A2P6QDW7, A0A2P6QDY5, A0A2P6QP69, A0A2P6QPA3, A0A2P6QPB5, A0A2P6QPD5, A0A2P6QPE3, A0A2P6QPG8, A0A2P6QPW9, A0A2P6QPY8, A0A2P6QPZ0, A0A2P6QPZ7, A0A2P6QQ01, A0A2P6QZ36, A0A2P6QZY3, A0A2P6R1X8, A0A2P6R295, A0A2P6R8Y3, A0A2P6RC78, A0A2P6RX42, A0A2P6S3A0, A0A2P6S4G4, A0A2P6S6P9, A0A2P6SA28, A0A2P6SAY4, A0A2P6SGZ3, A0A2P6SQA5
mRNA decay by 5 to 3 exoribonuclease, and TFG box: A0A2P6P1R1, A0A2P6PGC1, A0A2P6PH91, A0A2P6PUA4, A0A2P6Q7X7, A0A2P6Q7X8, A0A2P6QDW7, A0A2P6QDY5, A0A2P6QP69, A0A2P6QPA3, A0A2P6QPB5, A0A2P6QPD5, A0A2P6QPE3, A0A2P6QPG8, A0A2P6QPW9, A0A2P6QPY8, A0A2P6QPZ0, A0A2P6QPZ7, A0A2P6QQ01, A0A2P6QZ36, A0A2P6QZY3, A0A2P6R1X8, A0A2P6R295, A0A2P6RC78, A0A2P6S3A0, A0A2P6SAY4, A0A2P6SGZ3, A0A2P6SQA5
mRNA decay by 5 to 3 exoribonuclease, and TFG box: A0A2P6PGC1, A0A2P6PH91, A0A2P6PUA4, A0A2P6QDW7, A0A2P6QDY5, A0A2P6QP69, A0A2P6QPB5, A0A2P6QPD5, A0A2P6QPW9, A0A2P6QPY8, A0A2P6QPZ0, A0A2P6QPZ7, A0A2P6QQ01, A0A2P6QZY3, A0A2P6R1X8, A0A2P6R295, A0A2P6RC78, A0A2P6S3A0, A0A2P6SAY4, A0A2P6SGZ3
Deadenylation-independent decapping of nuclear-transcribed mRNA, and Enhancer of mRNA-decapping protein 4-like: A0A2P6PGC1, A0A2P6PH91, A0A2P6PUA4, A0A2P6QDW7, A0A2P6QDY5, A0A2P6QP69, A0A2P6QPY8, A0A2P6QPZ0, A0A2P6QQ01, A0A2P6R1X8, A0A2P6R295, A0A2P6RC78, A0A2P6S3A0, A0A2P6SAY4, A0A2P6SGZ3
Deadenylation-independent decapping of nuclear-transcribed mRNA, and Pyridoxamine 5-phosphate oxidase: A0A2P6PGC1, A0A2P6PH91, A0A2P6PUA4, A0A2P6QDW7, A0A2P6QDY5, A0A2P6R1X8, A0A2P6R295, A0A2P6RC78, A0A2P6S3A0, A0A2P6SGZ3
Deadenylation-independent decapping of nuclear-transcribed mRNA, and Pyridoxamine 5-phosphate oxidase: A0A2P6PGC1, A0A2P6PH91, A0A2P6PUA4, A0A2P6S3A0, A0A2P6SGZ3
RNA-binding protein ZFP36-like: A0A2P6QMU4, A0A2P6QUN5, A0A2P6R1F8, A0A2P6RDK5, A0A2P6RJ48, A0A2P6RWC1
Zinc-binding, and RidA, conserved site: A0A2P6PL74, A0A2P6Q0W8, A0A2P6QCA2, A0A2P6RFC7, A0A2P6RNX8
Mixed, incl. Mitochondrial termination factor repeats, and Cell fate determination: A0A2P6P4M8, A0A2P6PD99, A0A2P6PJG6, A0A2P6PMJ5, A0A2P6PSY7, A0A2P6PUH8, A0A2P6PWI8, A0A2P6PWJ5, A0A2P6PWK2, A0A2P6PWK8, A0A2P6Q7V5, A0A2P6Q7Y6, A0A2P6Q9A8, A0A2P6QI45, A0A2P6QL54, A0A2P6QMU3, A0A2P6QP26, A0A2P6QTV8, A0A2P6QV14, A0A2P6QY93, A0A2P6QZB4, A0A2P6R0W5, A0A2P6R843, A0A2P6R8B6, A0A2P6RB12, A0A2P6RUX6, A0A2P6RW27, A0A2P6RY87, A0A2P6RY92, A0A2P6RY96, A0A2P6RYC1, A0A2P6RYD4, A0A2P6RZV9, A0A2P6S4E8, A0A2P6SET1, A0A2P6SET8, A0A2P6SHU7
Mixed, incl. Mitochondrial termination factor repeats, and Haem oxygenase HugZ-like superfamily: A0A2P6PSY7, A0A2P6PUH8, A0A2P6PWI8, A0A2P6PWJ5, A0A2P6PWK2, A0A2P6Q9A8, A0A2P6QI45, A0A2P6QL54, A0A2P6QMU3, A0A2P6QP26, A0A2P6QTV8, A0A2P6QV14, A0A2P6R8B6, A0A2P6RB12, A0A2P6RUX6, A0A2P6RW27, A0A2P6RYD4, A0A2P6S4E8, A0A2P6SET1, A0A2P6SET8, A0A2P6SHU7
Mixed, incl. Mitochondrial termination factor repeats, and Haem oxygenase HugZ-like superfamily: A0A2P6PSY7, A0A2P6PUH8, A0A2P6PWI8, A0A2P6PWJ5, A0A2P6PWK2, A0A2P6Q9A8, A0A2P6QL54, A0A2P6QMU3, A0A2P6QP26, A0A2P6QV14, A0A2P6R8B6, A0A2P6RB12, A0A2P6RYD4, A0A2P6S4E8, A0A2P6SET1
Haem oxygenase HugZ-like superfamily, and Mitochondrial termination factor repeats: A0A2P6PWI8, A0A2P6PWJ5, A0A2P6QV14, A0A2P6S4E8, A0A2P6SET1
Mixed, incl. Regulation of starch biosynthetic process, and B3 domain-containing transcription factor LEC2-like: A0A2P6PUH8, A0A2P6PWK2, A0A2P6Q9A8, A0A2P6QMU3, A0A2P6R8B6, A0A2P6RB12, A0A2P6RYD4
Mixed, incl. Mitochondrial termination factor repeats, and Manganese ion binding: A0A2P6QI45, A0A2P6QTV8, A0A2P6RUX6, A0A2P6RW27, A0A2P6SET8, A0A2P6SHU7
Mixed, incl. Mitochondrial termination factor repeats, and Cell fate determination: A0A2P6P4M8, A0A2P6PD99, A0A2P6PJG6, A0A2P6PMJ5, A0A2P6PWK8, A0A2P6Q7V5, A0A2P6Q7Y6, A0A2P6QY93, A0A2P6QZB4, A0A2P6R0W5, A0A2P6R843, A0A2P6RY87, A0A2P6RY92, A0A2P6RY96, A0A2P6RYC1, A0A2P6RZV9
Mixed, incl. Mitochondrial termination factor repeats, and Protein of unknown function DUF829, TMEM53: A0A2P6P4M8, A0A2P6PD99, A0A2P6PMJ5, A0A2P6Q7Y6, A0A2P6QZB4, A0A2P6R843, A0A2P6RY87, A0A2P6RY92, A0A2P6RY96, A0A2P6RYC1, A0A2P6RZV9
Protein of unknown function DUF829, TMEM53, and Mitochondrial termination factor repeats: A0A2P6PMJ5, A0A2P6Q7Y6, A0A2P6R843, A0A2P6RY87, A0A2P6RY96, A0A2P6RYC1
Mixed, incl. Regulation of transcription by RNA polymerase I, and Nrap protein domain 6: A0A2P6P5E0, A0A2P6PVK6, A0A2P6QMY8, A0A2P6QT92, A0A2P6RMF6, A0A2P6SM49, A0A2P6SPV6
Mixed, incl. Development/cell death domain, and Calcium/proton exchanger: A0A2P6P4M8, A0A2P6PD99, A0A2P6QZB4, A0A2P6RY92, A0A2P6RZV9
Mixed, incl. mRNA methylation, and 2OG-Fe(II) oxygenase superfamily: A0A2P6P3X2, A0A2P6P3X3, A0A2P6P3Y0, A0A2P6P420, A0A2P6P4A2, A0A2P6P5S7, A0A2P6P7L0, A0A2P6PBF1, A0A2P6PHL5, A0A2P6PHX7, A0A2P6PJ01, A0A2P6PJ12, A0A2P6PXI6, A0A2P6PYI8, A0A2P6Q1Y0, A0A2P6Q7R0, A0A2P6QGX8, A0A2P6QNQ1, A0A2P6QNS1, A0A2P6QNS3, A0A2P6QV89, A0A2P6QZF4, A0A2P6R6Q6, A0A2P6R8K7, A0A2P6R9C4, A0A2P6RCK4, A0A2P6RCM2, A0A2P6RGF4, A0A2P6RGG3, A0A2P6RJQ2, A0A2P6RR89, A0A2P6RY05, A0A2P6RYX7, A0A2P6RZF9, A0A2P6S172, A0A2P6S187, A0A2P6S199, A0A2P6S5U9, A0A2P6SGH7, A0A2P6SIQ6, A0A2P6SK68, A0A2P6SK76
Mixed, incl. mRNA methylation, and 2OG-Fe(II) oxygenase superfamily: A0A2P6P3X2, A0A2P6P3Y0, A0A2P6P5S7, A0A2P6P7L0, A0A2P6PBF1, A0A2P6PHL5, A0A2P6PHX7, A0A2P6PJ01, A0A2P6PJ12, A0A2P6PXI6, A0A2P6PYI8, A0A2P6Q1Y0, A0A2P6Q7R0, A0A2P6QGX8, A0A2P6QNQ1, A0A2P6QNS1, A0A2P6QNS3, A0A2P6QV89, A0A2P6QZF4, A0A2P6R6Q6, A0A2P6R8K7, A0A2P6R9C4, A0A2P6RCK4, A0A2P6RCM2, A0A2P6RGF4, A0A2P6RGG3, A0A2P6RJQ2, A0A2P6RR89, A0A2P6RYX7, A0A2P6RZF9, A0A2P6S5U9, A0A2P6SK68, A0A2P6SK76
Mixed, incl. mRNA methylation, and 2OG-Fe(II) oxygenase superfamily: A0A2P6P3X2, A0A2P6P3Y0, A0A2P6P5S7, A0A2P6P7L0, A0A2P6PBF1, A0A2P6PHL5, A0A2P6PHX7, A0A2P6PJ01, A0A2P6PJ12, A0A2P6PYI8, A0A2P6Q1Y0, A0A2P6Q7R0, A0A2P6QNQ1, A0A2P6QNS1, A0A2P6R6Q6, A0A2P6R8K7, A0A2P6R9C4, A0A2P6RCK4, A0A2P6RCM2, A0A2P6RGG3, A0A2P6RJQ2, A0A2P6RR89, A0A2P6RYX7
Mixed, incl. mRNA editing complex, and METTL16/RlmF family: A0A2P6P3X2, A0A2P6P3Y0, A0A2P6P5S7, A0A2P6P7L0, A0A2P6PJ12, A0A2P6PYI8, A0A2P6QNQ1, A0A2P6R9C4, A0A2P6RCK4, A0A2P6RCM2, A0A2P6RGG3, A0A2P6RR89
mRNA editing complex, and Regulation of cell adhesion: A0A2P6P3X2, A0A2P6P3Y0, A0A2P6P5S7, A0A2P6R9C4, A0A2P6RCK4, A0A2P6RR89
Methylation, and Oxidative RNA demethylation: A0A2P6PHL5, A0A2P6PHX7, A0A2P6Q7R0, A0A2P6R6Q6, A0A2P6RYX7
NURS complex subunit red1, and YTH domain: A0A2P6PXI6, A0A2P6QGX8, A0A2P6QNS3, A0A2P6QV89, A0A2P6QZF4, A0A2P6RGF4, A0A2P6RZF9, A0A2P6S5U9, A0A2P6SK68, A0A2P6SK76
NURS complex subunit red1, and Cse1: A0A2P6PXI6, A0A2P6QV89, A0A2P6S5U9, A0A2P6SK68, A0A2P6SK76
Mixed, incl. Protein NLP, PB1 domain, and MT-A70-like: A0A2P6P3X3, A0A2P6P420, A0A2P6P4A2, A0A2P6S172, A0A2P6SIQ6
SRA-YDG superfamily, and Histone demethylase JHDM2-like: A0A2P6P4L8, A0A2P6P8U4, A0A2P6P8U5, A0A2P6P8W8, A0A2P6PB06, A0A2P6PBD6, A0A2P6PBI3, A0A2P6PDN9, A0A2P6PDP2, A0A2P6PDQ8, A0A2P6PDR3, A0A2P6PDY0, A0A2P6PE58, A0A2P6PK47, A0A2P6PMY2, A0A2P6PMZ0, A0A2P6PWC5, A0A2P6PZV6, A0A2P6Q7Y9, A0A2P6QA68, A0A2P6QNP6, A0A2P6QNS5, A0A2P6R014, A0A2P6R4S0, A0A2P6R8S2, A0A2P6R8T1, A0A2P6RMZ9, A0A2P6RWH2, A0A2P6SA24, A0A2P6SF22, A0A2P6SF31, A0A2P6SM07, A0A2P6SP12
SRA-YDG superfamily, and Histone demethylase JHDM2-like: A0A2P6P4L8, A0A2P6P8U4, A0A2P6P8U5, A0A2P6P8W8, A0A2P6PB06, A0A2P6PBD6, A0A2P6PBI3, A0A2P6PDN9, A0A2P6PDQ8, A0A2P6PDY0, A0A2P6PE58, A0A2P6PK47, A0A2P6PMY2, A0A2P6PMZ0, A0A2P6PZV6, A0A2P6Q7Y9, A0A2P6QA68, A0A2P6QNP6, A0A2P6QNS5, A0A2P6R014, A0A2P6R8S2, A0A2P6R8T1, A0A2P6RMZ9, A0A2P6RWH2, A0A2P6SA24, A0A2P6SF22, A0A2P6SF31, A0A2P6SM07
SRA-YDG superfamily, and Histone demethylase JHDM2-like: A0A2P6P8U4, A0A2P6P8U5, A0A2P6P8W8, A0A2P6PBI3, A0A2P6PDN9, A0A2P6PDQ8, A0A2P6PDY0, A0A2P6PK47, A0A2P6PZV6, A0A2P6Q7Y9, A0A2P6QNP6, A0A2P6QNS5, A0A2P6R8S2, A0A2P6R8T1, A0A2P6RWH2, A0A2P6SA24, A0A2P6SF22, A0A2P6SF31, A0A2P6SM07
YTH domain, and Histone demethylase JHDM2-like: A0A2P6P8U4, A0A2P6PDQ8, A0A2P6PDY0, A0A2P6PK47, A0A2P6Q7Y9, A0A2P6QNP6, A0A2P6QNS5, A0A2P6R8S2, A0A2P6R8T1, A0A2P6SF22, A0A2P6SM07
YTH domain, and Histone demethylase JHDM2-like: A0A2P6P8U4, A0A2P6Q7Y9, A0A2P6QNP6, A0A2P6R8T1, A0A2P6SF22
Negative regulation of DNA methylation, and SAD/SRA domain: A0A2P6P8U5, A0A2P6P8W8, A0A2P6PZV6, A0A2P6RWH2, A0A2P6SA24
CDCA7/CDA7L, and DNA methylation on cytosine within a CG sequence: A0A2P6PB06, A0A2P6PE58, A0A2P6PMY2, A0A2P6PMZ0, A0A2P6R014, A0A2P6RMZ9
Mostly uncharacterized, incl. NT-type C2 domain, and Kazal type serine protease inhibitors: A0A2P6P5B1, A0A2P6P746, A0A2P6P7R5, A0A2P6PAH6, A0A2P6PB41, A0A2P6PHE9, A0A2P6PUG5, A0A2P6PVU3, A0A2P6PWF0, A0A2P6PWM6, A0A2P6PZG4, A0A2P6PZI0, A0A2P6Q1G7, A0A2P6Q2I4, A0A2P6Q6L7, A0A2P6Q7A0, A0A2P6Q820, A0A2P6QBK9, A0A2P6QPH7, A0A2P6QQF0, A0A2P6QTK2, A0A2P6QTT2, A0A2P6QX85, A0A2P6QZ60, A0A2P6R070, A0A2P6R078, A0A2P6R2Y6, A0A2P6R324, A0A2P6R8W7, A0A2P6R8Y0, A0A2P6R9G6, A0A2P6RA63, A0A2P6RHN2, A0A2P6RI00, A0A2P6RKG5, A0A2P6RPW7, A0A2P6RSG6, A0A2P6RX31, A0A2P6S1N0, A0A2P6S3B0, A0A2P6SK29, A0A2P6SN49, A0A2P6SPL0, A0A2P6SPQ3
Mostly uncharacterized, incl. Kazal type serine protease inhibitors, and PAR1 protein: A0A2P6P5B1, A0A2P6P7R5, A0A2P6PAH6, A0A2P6PB41, A0A2P6PHE9, A0A2P6PUG5, A0A2P6PVU3, A0A2P6PWF0, A0A2P6PZG4, A0A2P6QBK9, A0A2P6QPH7, A0A2P6QQF0, A0A2P6QX85, A0A2P6QZ60, A0A2P6R2Y6, A0A2P6R324, A0A2P6R8W7, A0A2P6R8Y0, A0A2P6R9G6, A0A2P6RA63, A0A2P6RHN2, A0A2P6RI00, A0A2P6RPW7, A0A2P6RSG6, A0A2P6RX31, A0A2P6S1N0, A0A2P6SN49, A0A2P6SPL0, A0A2P6SPQ3
Mostly uncharacterized, incl. Kazal type serine protease inhibitors, and PAR1 protein: A0A2P6P7R5, A0A2P6PAH6, A0A2P6PHE9, A0A2P6PVU3, A0A2P6PZG4, A0A2P6QBK9, A0A2P6QPH7, A0A2P6QQF0, A0A2P6QX85, A0A2P6QZ60, A0A2P6R2Y6, A0A2P6R324, A0A2P6R8W7, A0A2P6R8Y0, A0A2P6R9G6, A0A2P6RA63, A0A2P6RHN2, A0A2P6RI00, A0A2P6RX31, A0A2P6S1N0, A0A2P6SN49, A0A2P6SPL0, A0A2P6SPQ3
